XMP biosynthesis via de novo pathway in Aedoeadaptatus ivorii

Class: Purine metabolism. Proteins placed by automatic annotation (unreviewed entries).

Sub-pathway: XMP from IMP
Step 1 of 1: IMP dehydrogenase (EC 1.1.1.205). Genes: guaB (NCTC13079_00758, A0A3S5C2F4)
  IMP + NAD(+) + H2O = XMP + NADH + H(+) [RHEA:11708]
